Protoporphyrin-IX biosynthesis in Psychrobacter piechaudii

Class: Porphyrin-containing compound metabolism. Proteins placed by automatic annotation (unreviewed entries).

Sub-pathway: 5-aminolevulinate from L-glutamyl-tRNA(Glu)
Step 1 of 2: glutamyl-tRNA reductase (EC 1.2.1.70). Genes: hemA (A1232T_00356, A0A1R4GF23)
  (S)-4-amino-5-oxopentanoate + tRNA(Glu) + NADP(+) = L-glutamyl-tRNA(Glu) + NADPH + H(+) [RHEA:12344]
Step 2 of 2: glutamate-1-semialdehyde 2,1-aminomutase (EC 5.4.3.8). Genes: hemL (A1232T_00544, A0A1R4GIA4)
  (S)-4-amino-5-oxopentanoate = 5-aminolevulinate [RHEA:14265]

Sub-pathway: coproporphyrinogen-III from 5-aminolevulinate
Step 1 of 4: porphobilinogen synthase (EC 4.2.1.24). Genes: hemB (A1232T_00644, A0A1R4GKA3)
  2 5-aminolevulinate = porphobilinogen + 2 H2O + H(+) [RHEA:24064]
Step 2 of 4: hydroxymethylbilane synthase (EC 2.5.1.61). Genes: hemC (A1232T_01651, A0A1R4GWQ9)
  4 porphobilinogen + H2O = hydroxymethylbilane + 4 NH4(+) [RHEA:13185]
Step 3 of 4: uroporphyrinogen-III synthase (EC 4.2.1.75). Genes: hemD (A1232T_01652, A0A1R4GW39)
  hydroxymethylbilane = uroporphyrinogen III + H2O [RHEA:18965]
Step 4 of 4: uroporphyrinogen decarboxylase (EC 4.1.1.37). Genes: hemE (A1232T_01298, A0A1R4GTU2)
  uroporphyrinogen III + 4 H(+) = coproporphyrinogen III + 4 CO2 [RHEA:19865]

Sub-pathway: protoporphyrinogen-IX from coproporphyrinogen-III (AdoMet route)
Step 1 of 1: coproporphyrinogen dehydrogenase (EC 1.3.98.3). Genes: hemN_1 (A1232T_00696, A0A1R4GLC6)
  coproporphyrinogen III + 2 S-adenosyl-L-methionine = protoporphyrinogen IX + 2 5'-deoxyadenosine + 2 L-methionine + 2 CO2 [RHEA:15425]

Sub-pathway: protoporphyrinogen-IX from coproporphyrinogen-III (O2 route)
Step 1 of 1: coproporphyrinogen oxidase (EC 1.3.3.3). Genes: hemF (A1232T_00174, A0A1R4GC11)
  coproporphyrinogen III + O2 + 2 H(+) = protoporphyrinogen IX + 2 CO2 + 2 H2O [RHEA:18257]

Sub-pathway: protoporphyrin-IX from protoporphyrinogen-IX
Step 1 of 1. Genes: A1232T_01311 (A0A1R4GU18)
  protoporphyrinogen IX + 3 A = protoporphyrin IX + 3 AH2 [RHEA:62000]
